# Xylene degradation - Paraburkholderia bryophila
KEGG pathway pbry00622
Organism: Paraburkholderia bryophila (Prokaryotes > Bacteria > Betaproteobacteria > Paraburkholderia)
Derived from the reference map by orthology, which does not show that the pathway is active here.
Class: Metabolism > Xenobiotics biodegradation and metabolism

[Catechol meta-cleavage, catechol => acetyl-CoA / 4-methylcatechol => propanoyl-CoA (module M00569, partly present)]
1. Catechol => 2-Hydroxymuconate semialdehyde. Reaction R00816. No gene is listed for this step.
2. 2-Hydroxymuconate semialdehyde => 2-Hydroxymuconate. 2-Hydroxymuconate semialdehyde + NAD+ + H2O <=> 2-Hydroxymuconate + NADH + H+ (R02762, EC 1.2.1.85). Catalysed by aminomuconate-semialdehyde/2-hydroxymuconate-6-semialdehyde dehydrogenase: NDK50_06165.
3. 2-Hydroxymuconate <=> gamma-Oxalocrotonate (R03966, EC 5.3.2.6). Catalysed by 4-oxalocrotonate tautomerase: NDK50_14130, NDK50_30310.
4. gamma-Oxalocrotonate => 2-Hydroxy-2,4-pentadienoate. gamma-Oxalocrotonate <=> 2-Hydroxy-2,4-pentadienoate + CO2 (R02602, EC 4.1.1.77). Catalysed by 2-oxo-3-hexenedioate decarboxylase: NDK50_06185.
5. 2-Hydroxy-2,4-pentadienoate => 4-Hydroxy-2-oxopentanoate. 2-Hydroxy-2,4-pentadienoate + H2O <=> 4-Hydroxy-2-oxopentanoate (R02601, EC 4.2.1.80). Catalysed by 2-keto-4-pentenoate hydratase: NDK50_06170; 2-oxopent-4-enoate/cis-2-oxohex-4-enoate hydratase: dmpE (NDK50_32875).
6. 4-Hydroxy-2-oxopentanoate => Pyruvate + Acetaldehyde. Acetaldehyde + Pyruvate <=> 4-Hydroxy-2-oxopentanoate (R00750, EC 4.1.3.39). Catalysed by 4-hydroxy 2-oxovalerate aldolase: dmpG (NDK50_06180); 4-hydroxy-2-oxovalerate/4-hydroxy-2-oxohexanoate aldolase: dmpG (NDK50_32885).
7. Acetaldehyde <=> Acetyl-CoA. Acetaldehyde + CoA + NAD+ <=> Acetyl-CoA + NADH + H+ (R00228, EC 1.2.1.10). Catalysed by acetaldehyde dehydrogenase: NDK50_06175; acetaldehyde/propanal dehydrogenase: NDK50_32880.
8. New starting compound: 4-Methylcatechol => 2-Hydroxy-5-methyl-cis,cis-muconic semialdehyde. Reaction R05295. No gene is listed for this step.
9. 2-Hydroxy-5-methyl-cis,cis-muconic semialdehyde => 2-Hydroxy-5-methyl-cis,cis-muconate. 2-Hydroxy-5-methyl-cis,cis-muconic semialdehyde + NAD+ + H2O <=> 2-Hydroxy-5-methyl-cis,cis-muconate + NADH + H+ (R05353, EC 1.2.1.85). Catalysed by aminomuconate-semialdehyde/2-hydroxymuconate-6-semialdehyde dehydrogenase: NDK50_06165.
10. 2-Hydroxy-5-methyl-cis,cis-muconate <=> 2-Oxo-5-methyl-cis-muconate (R05389, EC 5.3.2.6). Catalysed by 4-oxalocrotonate tautomerase: NDK50_14130, NDK50_30310.
11. 2-Oxo-5-methyl-cis-muconate => 2-Hydroxy-cis-hex-2,4-dienoate. 2-Oxo-5-methyl-cis-muconate <=> 2-Hydroxy-cis-hex-2,4-dienoate + CO2 (R05374, EC 4.1.1.77). Catalysed by 2-oxo-3-hexenedioate decarboxylase: NDK50_06185.
12. 2-Hydroxy-cis-hex-2,4-dienoate => 4-Hydroxy-2-oxohexanoic acid. 2-Hydroxy-cis-hex-2,4-dienoate + H2O <=> 4-Hydroxy-2-oxohexanoic acid (R05864, EC 4.2.1.132). Catalysed by 2-oxopent-4-enoate/cis-2-oxohex-4-enoate hydratase: dmpE.
13. 4-Hydroxy-2-oxohexanoic acid => Pyruvate + Propanal. Propanal + Pyruvate <=> 4-Hydroxy-2-oxohexanoic acid (R05298, EC 4.1.3.43). Catalysed by 4-hydroxy-2-oxovalerate/4-hydroxy-2-oxohexanoate aldolase: dmpG.
14. Propanal <=> Propanoyl-CoA. Propanal + NAD+ + CoA <=> Propanoyl-CoA + NADH + H+ (R09097, EC 1.2.1.87). Catalysed by acetaldehyde/propanal dehydrogenase: NDK50_32880.
